Regulon: LOC106317148 targets
Species: Brassica oleracea
Database: PlantRegMap

Genes with the motif in their promoter (689):
LOC106307020, LOC106313558, LOC106320877, LOC106303824, LOC106313783, LOC106321004, LOC106292622, LOC106306406, LOC106316205, LOC106318198, LOC106341747, LOC106299866, LOC106295927, LOC106339915, TRNAR-CCU, LOC106344873, LOC106301667, LOC106313946, LOC106334979, LOC106312865, LOC106318881, LOC106315824, LOC106301726, LOC106327284, LOC106306458,
LOC106302540, LOC106337685, LOC106319275, LOC106340870, LOC106304818, LOC106328826, LOC106325111, LOC106318078, LOC106334721, LOC106315531, LOC106293133, LOC106311062, LOC106306729, LOC106292646, LOC106323633, LOC106310135, LOC106343389, LOC106299662, LOC106299978, LOC106317964, LOC106340040, LOC106292680, LOC106298855, LOC106322929, LOC106313949,
LOC106312456, LOC106294846, LOC106312381, LOC106315852, LOC106311277, LOC106293214, LOC106311124, LOC106304276, LOC106305881, LOC106297734, LOC106293176, LOC106308314, LOC106328387, LOC106326967, LOC106326686, LOC106327355, LOC106330790, LOC106301453, LOC106331511, LOC106317141, LOC106318312, LOC106310334, LOC106332069, LOC106300872, LOC106299993,
LOC106310150, LOC106293898, LOC106296377, LOC106337166, LOC106341977, LOC106308206, LOC106326079, LOC106335494, LOC106310839, LOC106344129, LOC106297521, LOC106311954, LOC106341084, LOC106301980, LOC106292799, LOC106309681, LOC106312767, LOC106310273, LOC106318611, LOC106324428, LOC106301458, LOC106327445, LOC106323441, LOC106344540, LOC106299382,
LOC106306155, LOC106319211, LOC106307632, LOC106321567, LOC106317968, LOC106302018, LOC106315061, LOC106326795, LOC106315705, LOC106339284, LOC106326827, LOC106323165, LOC106300331, LOC106303729, LOC106326840, LOC106333019, LOC106301981, LOC106342253, LOC106304598, LOC106336478, LOC106315787, LOC106299138, LOC106337161, LOC106303553, LOC106311693,
LOC106332367, LOC106294752, LOC106343398, LOC106305788, LOC106339573, LOC106339899, LOC106324554, LOC106307049, LOC106292760, LOC106324131, LOC106340919, LOC106302352, LOC106292524, LOC106344911, LOC106314387, LOC106323104, LOC106343493, LOC106292806, LOC106342968, LOC106316179, LOC106327859, LOC106336639, LOC106306803, LOC106303736, LOC106303318,
LOC106299510, LOC106303395, LOC106304258, LOC106331340, LOC106315318, LOC106322364, LOC106339835, LOC106310828, LOC106307151, LOC106332737, LOC106333420, LOC106307776, LOC106317851, LOC106297351, LOC106293852, LOC106296928, LOC106329501, LOC106315382, LOC106327870, LOC106309910, LOC106318624, LOC106306637, LOC106326144, LOC106300806, LOC106313933,
LOC106303441, LOC106319208, LOC106293599, LOC106307843, LOC106302724, LOC106319365, LOC106318037, LOC106317764, LOC106324203, LOC106307597, LOC106308681, LOC106300783, LOC106302754, LOC106306364, LOC106293155, LOC106331782, LOC106294154, LOC106344270, LOC106305718, LOC106295679, LOC106308539, LOC106296457, LOC106344955, LOC106308131, LOC106331064,
LOC106319074, LOC106328564, LOC106334115, LOC106330510, LOC106332974, LOC106339911, LOC106319157, LOC106309369, LOC106294524, LOC106313836, LOC106337072, LOC106328542, LOC106341900, LOC106336369, LOC106316248, LOC106339702, LOC106305510, TRNAS-UGA, LOC106325960, LOC106304471, LOC106334451, LOC106339630, LOC106323763, LOC106318154, LOC106324793,
LOC106308545, LOC106292544, LOC106299797, LOC106320871, LOC106301169, LOC106325261, LOC106294749, LOC106334638, LOC106320399, LOC106310433, LOC106298216, LOC106336991, LOC106309024, LOC106319930, LOC106335045, LOC106339982, LOC106342963, LOC106302509, LOC106304634, LOC106294739, LOC106334714, LOC106343766, LOC106296054, LOC106306243, LOC106317291,
LOC106309554, LOC106313888, LOC106309700, LOC106296536, LOC106296527, LOC106327187, LOC106340866, LOC106296763, LOC106302116, LOC106306157, LOC106325591, LOC106319096, LOC106320686, TRNAS-GCU, LOC106326930, LOC106328818, LOC106335805, LOC106319232, LOC106292968, LOC106328242, LOC106312488, LOC106303498, LOC106314339, LOC106299531, LOC106318662,
LOC106306088, LOC106327149, LOC106331375, LOC106293965, LOC106334317, LOC106324602, LOC106319937, trnS, LOC106308495, LOC106306059, LOC106319427, LOC106300449, LOC106310260, LOC106327788, LOC106292849, LOC106305116, LOC106319411, LOC106324937, LOC106310856, LOC106344016, LOC106343300, LOC106322881, LOC106320876, LOC106302162, LOC106324534,
LOC106305636, LOC106299089, LOC106313132, LOC106296773, LOC106337081, LOC106327810, LOC106303167, LOC106308672, LOC106313934, LOC106328699, LOC106342634, LOC106299095, LOC106302192, LOC106331121, LOC106303791, LOC106341945, LOC106340173, LOC106345006, LOC106340142, LOC106323365, LOC106323970, LOC106339574, LOC106293136, LOC106302474, LOC106303039,
LOC106329544, LOC106331964, LOC106334914, LOC106327481, LOC106304070, LOC106321901, LOC106293404, LOC106344113, LOC106304599, LOC106296108, TRNAK-UUU, LOC106330956, LOC106306075, LOC106307630, LOC106328550, LOC106337609, LOC106342398, LOC106307527, LOC106343086, LOC106312165, LOC106342377, LOC106337127, LOC106313455, LOC106339023, LOC106330966,
LOC106307643, LOC106301083, LOC106331421, LOC106331593, LOC106343366, LOC106341006, LOC106300671, LOC106312653, LOC106324397, LOC106305825, LOC106330586, LOC106340881, LOC106333407, LOC106341382, LOC106310249, LOC106339193, LOC106298357, LOC106336792, LOC106342516, LOC106340460, LOC106342004, LOC106328864, LOC106297901, LOC106302107, LOC106340620,
LOC106318481, LOC106316240, LOC106325148, LOC106343529, LOC106342504, LOC106312801, LOC106306918, LOC106328845, LOC106334891, LOC106338596, LOC106324610, LOC106311519, LOC106310712, LOC106310710, LOC106296339, LOC106292953, LOC106333417, LOC106324894, TRNAM-CAU, LOC106317396, LOC106319158, LOC106306639, LOC106320077, LOC106336006, LOC106337618,
LOC106312081, LOC106343926, LOC106304766, LOC106295216, LOC106325776, LOC106319499, LOC106326232, LOC106294072, LOC106318807, LOC106295261, LOC106318539, LOC106311551, LOC106310844, LOC106310391, LOC106326097, LOC106325569, LOC106309696, LOC106331115, LOC106305690, LOC106316883, LOC106339285, LOC106302835, LOC106342808, LOC106337312, LOC106317302,
LOC106322186, LOC106301223, LOC106324342, LOC106313201, LOC106315894, LOC106300944, LOC106326953, LOC106302358, LOC106335436, LOC106333152, LOC106340089, LOC106329366, LOC106293597, LOC106335044, LOC106308549, LOC106325102, LOC106336092, LOC106319159, LOC106306835, LOC106295489, LOC106340054, LOC106332159, LOC106306322, LOC106295716, LOC106294220,
TRNAR-ACG, LOC106297853, LOC106309710, ccmC, LOC106314374, LOC106296684, LOC106292796, LOC106297438, LOC106324034, LOC106306289, LOC106318469, LOC106304761, LOC106314388, LOC106311784, LOC106308098, LOC106304975, LOC106308702, LOC106316132, LOC106320878, LOC106321006, LOC106318516, LOC106319302, LOC106306060, LOC106292925, LOC106313519,
LOC106342748, LOC106301729, LOC106308929, LOC106313594, LOC106318512, LOC106327783, LOC106314674, LOC106337655, LOC106338527, LOC106298651, LOC106295942, LOC106297905, LOC106294339, LOC106321764, LOC106317559, LOC106318922, LOC106311754, LOC106319389, LOC106312287, LOC106327663, LOC106334876, LOC106337048, LOC106343376, LOC106306745, LOC106318686,
LOC106310921, LOC106299468, LOC106342010, LOC106306815, LOC106300079, LOC106296963, LOC106327914, LOC106323831, LOC106298967, LOC106300691, LOC106309605, LOC106338339, LOC106329836, LOC106295459, LOC106343739, LOC106301168, LOC106293138, LOC106293442, LOC106292469, LOC106333157, LOC106307445, LOC106341906, LOC106338316, LOC106305053, LOC106339603,
LOC106334899, LOC106318744, LOC106309833, LOC106334538, LOC106295298, LOC106305593, LOC106295924, LOC106306294, LOC106327290, LOC106294175, LOC106318106, LOC106319351, LOC106339249, LOC106331887, LOC106314757, LOC106329354, LOC106295878, LOC106315313, LOC106309375, LOC106303955, LOC106303878, LOC106298749, LOC106315782, LOC106294397, LOC106293382,
LOC106341449, LOC106296742, LOC106336464, LOC106319587, LOC106332899, LOC106306273, LOC106309023, LOC106306844, LOC106331044, LOC106296749, LOC106303795, LOC106339218, LOC106310714, LOC106329022, LOC106299949, LOC106297251, LOC106311341, LOC106336848, LOC106323024, LOC106343110, LOC106340665, LOC106331890, LOC106308315, LOC106306422, LOC106325923,
LOC106342700, LOC106316233, LOC106341949, LOC106343681, LOC106306238, LOC106329502, LOC106327495, LOC106296848, LOC106330361, LOC106329292, LOC106292656, LOC106309515, LOC106308139, LOC106292279, LOC106316008, LOC106322643, LOC106312916, LOC106312660, LOC106305729, LOC106332518, LOC106327533, LOC106305221, LOC106327748, LOC106325830, LOC106324435,
LOC106294908, LOC106339847, LOC106313996, LOC106332861, LOC106331411, LOC106306403, LOC106294018, LOC106305439, LOC106339548, LOC106340774, LOC106344641, LOC106326099, LOC106332245, LOC106341995, LOC106331721, LOC106332636, LOC106326197, LOC106296412, LOC106292531, LOC106318350, LOC106334720, LOC106314926, LOC106330030, LOC106305170, LOC106299980,
LOC106307162, LOC106305640, LOC106327752, LOC106316393, LOC106340573, LOC106342009, LOC106326052, LOC106344915, LOC106332879, LOC106314579, LOC106295889, LOC106301255, LOC106329363, LOC106302182, LOC106335937, LOC106343920, LOC106343014, LOC106332951, LOC106312324, LOC106340818, LOC106297609, LOC106332779, LOC106332097, TRNAP-UGG, LOC106311920,
LOC106344666, LOC106336975, LOC106295538, LOC106305498, LOC106303408, LOC106314059, LOC106310796, orf135, LOC106311461, LOC106339758, LOC106306808, LOC106310953, LOC106335671, LOC106322887, LOC106304611, LOC106342199, LOC106335320, LOC106314949, LOC106300951, LOC106329204, LOC106293169, LOC106294417, LOC106319935, LOC106319479, LOC106307058,
LOC106304035, LOC106332153, LOC106333569, LOC106298218, LOC106300425, LOC106333127, LOC106306450, LOC106345112, LOC106337118, LOC106309262, LOC106299101, LOC106336900, LOC106317085, LOC106303874
